Glycerolipid metabolism - Enterobacter huaxiensis
KEGG pathway ehu00561
Organism: Enterobacter huaxiensis (Prokaryotes > Bacteria > Enterobacteria > Enterobacter)
Derived from the reference map by orthology, which does not show that the pathway is active here.
Class: Metabolism > Lipid metabolism

Reactions
- sn-Glycerol 3-phosphate => 1-Acyl-sn-glycerol 3-phosphate. sn-Glycerol 3-phosphate + Acyl-CoA <=> 1-Acyl-sn-glycerol 3-phosphate + CoA (R00851, EC 2.3.1.15). Catalysed by glycerol-3-phosphate O-acyltransferase: plsB (D5067_0021845).
- 1-Acyl-sn-glycerol 3-phosphate => Phosphatidate. Phosphatidate + CoA <=> 1-Acyl-sn-glycerol 3-phosphate + Acyl-CoA (R02241, EC 2.3.1.51). Catalysed by 1-acyl-sn-glycerol-3-phosphate acyltransferase: plsC (D5067_0003595).
- Glycerol => sn-Glycerol 3-phosphate. ATP + Glycerol <=> ADP + sn-Glycerol 3-phosphate (R00847, EC 2.7.1.30). Catalysed by glycerol kinase: glpK (D5067_0022825).
- Acyl phosphate + sn-Glycerol 3-phosphate => 1-Acyl-sn-glycerol 3-phosphate. Acyl phosphate + sn-Glycerol 3-phosphate <=> 1-Acyl-sn-glycerol 3-phosphate + Orthophosphate (R12241, EC 2.3.1.275). Catalysed by acyl phosphate:glycerol-3-phosphate acyltransferase: plsY (D5067_0003350).
- 1,2-Diacyl-sn-glycerol => Phosphatidate. ATP + 1,2-Diacyl-sn-glycerol <=> ADP + Phosphatidate (R02240, EC 2.7.1.107). Catalysed by diacylglycerol kinase (ATP): D5067_0021840.
- Digalactosyl-diacylglycerol => 1,2-Diacyl-3-beta-D-galactosyl-sn-glycerol. Digalactosyl-diacylglycerol + H2O <=> 1,2-Diacyl-3-beta-D-galactosyl-sn-glycerol + D-Galactose (R04470, EC 3.2.1.22). Catalysed by alpha-galactosidase: D5067_0022985.
- Glycerol <=> Glycerone. Glycerol + NAD+ <=> Glycerone + NADH + H+ (R01034, EC 1.1.1.6). Catalysed by glycerol dehydrogenase: D5067_0022740.
- Glycerone => Glycerone phosphate. ATP + Glycerone <=> ADP + Glycerone phosphate (R01011, EC 2.7.1.29). Catalysed by glycerone kinase: D5067_0002550.
- D-Glyceraldehyde <=> D-Glycerate. D-Glyceraldehyde + NAD+ + H2O <=> D-Glycerate + NADH + H+ (R01752, EC 1.2.1.3). Catalysed by aldehyde dehydrogenase (NAD+): D5067_0020175.
- D-Glycerate => 2-Phospho-D-glycerate. D-Glycerate + ATP <=> 2-Phospho-D-glycerate + ADP (R08572, EC 2.7.1.165). Catalysed by glycerate 2-kinase: garK (D5067_0003000), D5067_0004760; glycerate 2-kinase: D5067_0011225.
- Acyl-[acyl-carrier protein] => Acyl phosphate. Acyl-[acyl-carrier protein] + Orthophosphate <=> Acyl phosphate + Acyl-carrier protein (R12240, EC 2.3.1.274). Catalysed by phosphate acyltransferase: plsX (D5067_0014175).
